Organism: Trochodendron aralioides
Source: MapMan bin assignment (PLAZA 5.0)

Genes assigned to this bin (11):
TAR636G1439 TAR375G0274 TAR684G0003 TAR625G1350 TAR636G0936 TAR629G2832 TAR629G0076 TAR636G1898 TAR383G0792 TAR376G0654 TAR362G0457

MapMan bin: Carbohydrate metabolism > nucleotide sugar biosynthesis > UDP-D-galacturonic acid biosynthesis > UDP-D-glucuronic acid 4-epimerase
Identifier: 3.13.4.1
Parent bin: Carbohydrate metabolism > nucleotide sugar biosynthesis > UDP-D-galacturonic acid biosynthesis
